Organism: Secale cereale
Source: MapMan bin assignment (PLAZA 5.0)

Genes assigned to this bin (10):
GWHGASIY023202, GWHGASIY040762, GWHGASIY010031, GWHGASIY024977, GWHGASIY024976, GWHGASIY024974, GWHGASIY023204, GWHGASIY001080, GWHGASIY023205, GWHGASIY011802

MapMan bin: Chromatin organisation > post-translational histone modification > histone lysine methylation > class-I histone methyltransferase activities > PRC2 histone methylation complex > associated protein factors > PRC2-VRN-interacting factor (VIN3/VEL)
Identifier: 12.3.3.2.1.2.2
Parent bin: Chromatin organisation > post-translational histone modification > histone lysine methylation > class-I histone methyltransferase activities > PRC2 histone methylation complex > associated protein factors
